# Fructose and mannose metabolism - Aphidius gifuensis
KEGG pathway agif00051
Organism: Aphidius gifuensis (Eukaryotes > Animals > Insects > Hymenoptera)
Genes are placed on KEGG's reference pathway by orthology. The organism may not use every step.
Class: Metabolism > Carbohydrate metabolism

GDP-Man biosynthesis, Man => GDP-Man (module M01015, complete in this genome)
Step 1: D-Mannose => D-Mannose 6-phosphate. ATP + D-Mannose <=> ADP + D-Mannose 6-phosphate (R01326, EC 2.7.1.1). Catalysed by hexokinase: 122854463, Hex-A (122860981).
Step 2: D-Mannose 6-phosphate <=> D-Mannose 1-phosphate (R01818, EC 5.4.2.8). Catalysed by phosphomannomutase: Pmm2 (122857704).
Step 3: D-Mannose 1-phosphate => GDP-mannose. GTP + D-Mannose 1-phosphate <=> Diphosphate + GDP-mannose (R00885, EC 2.7.7.13). Catalysed by mannose-1-phosphate guanylyltransferase: Gmppa (122851577), Gmppb (122854291).

GDP-L-Fuc biosynthesis, GDP-Man => GDP-L-Fuc (module M01016, complete in this genome)
Step 1: GDP-mannose => GDP-4-dehydro-6-deoxy-D-mannose. GDP-mannose <=> GDP-4-dehydro-6-deoxy-D-mannose + H2O (R00888, EC 4.2.1.47). Catalysed by GDPmannose 4,6-dehydratase: Gmd (122856854).
Step 2: GDP-4-dehydro-6-deoxy-D-mannose => GDP-L-fucose. GDP-L-fucose + NADP+ <=> GDP-4-dehydro-6-deoxy-D-mannose + NADPH + H+ (R05692, EC 1.1.1.271). Catalysed by GDP-L-fucose synthase: Gmer (122858546).

Further reactions
* D-Fructose 6-phosphate <=> D-Mannose 6-phosphate. D-Mannose 6-phosphate <=> D-Fructose 6-phosphate (R00772, EC 5.3.1.8). Catalysed by mannose-6-phosphate isomerase: 122847537, 122847538.
* D-Fructose => D-Fructose 6-phosphate. ATP + D-Fructose <=> ADP + D-Fructose 6-phosphate (R00760, EC 2.7.1.1). Catalysed by hexokinase: 122854463, Hex-A.
* D-Fructose 6-phosphate => D-Fructose 1,6-bisphosphate. ATP + D-Fructose 6-phosphate <=> ADP + D-Fructose 1,6-bisphosphate (R00756, EC 2.7.1.11). Catalysed by 6-phosphofructokinase 1: Pfk (122860758).
* D-Fructose 1,6-bisphosphate => D-Fructose 6-phosphate. D-Fructose 1,6-bisphosphate + H2O <=> D-Fructose 6-phosphate + Orthophosphate (R00762, EC 3.1.3.11). Catalysed by fructose-1,6-bisphosphatase I: fbp (122848904).
* D-Fructose 1,6-bisphosphate <=> D-Glyceraldehyde 3-phosphate. D-Fructose 1,6-bisphosphate <=> Glycerone phosphate + D-Glyceraldehyde 3-phosphate (R01068, EC 4.1.2.13). Catalysed by fructose-bisphosphate aldolase, class I: 122851881, 122851882.
* D-Glyceraldehyde 3-phosphate <=> Glycerone phosphate (R01015, EC 5.3.1.1). Catalysed by triosephosphate isomerase (TIM): Tpi (122848446).
* beta-D-Fructose 2,6-bisphosphate => D-Fructose 6-phosphate. beta-D-Fructose 2,6-bisphosphate + H2O <=> D-Fructose 6-phosphate + Orthophosphate (R00763, EC 3.1.3.46). Catalysed by 6-phosphofructo-2-kinase / fructose-2,6-biphosphatase 1: 122849811; 6-phosphofructo-2-kinase / fructose-2,6-biphosphatase 2: Pfrx (122853317).
* D-Fructose => D-Fructose 1-phosphate. ATP + D-Fructose <=> ADP + D-Fructose 1-phosphate (R00866, EC 2.7.1.3). Catalysed by ketohexokinase: 122847542.
* D-Fructose 1-phosphate <=> Glycerone phosphate + D-Glyceraldehyde (R02568, EC 4.1.2.13). Catalysed by fructose-bisphosphate aldolase, class I: 122851881, 122851882.
* D-Sorbitol <=> D-Fructose. D-Sorbitol + NAD+ <=> D-Fructose + NADH + H+ (R00875, EC 1.1.1.14). Catalysed by L-iditol 2-dehydrogenase: 122851293.
* D-Sorbitol <=> alpha-D-Glucose. D-Sorbitol + NADP+ <=> alpha-D-Glucose + NADPH + H+ (R01787, EC 1.1.1.21). Catalysed by aldehyde reductase: 122848574, 122848576, 122848578.
* L-Fuconate => 2-Dehydro-3-deoxy-L-fuconate. L-Fuconate <=> 2-Dehydro-3-deoxy-L-fuconate + H2O (R03688, EC 4.2.1.68). Catalysed by L-fuconate dehydratase: 122852806.

Modules complete in this genome
* GDP-L-Fuc biosynthesis, GDP-Man => GDP-L-Fuc (M01016)
* GDP-Man biosynthesis, Man => GDP-Man (M01015)
* GDP-Man biosynthesis, Fru-6P => GDP-Man (M01000)
